A KEGG organism pathway
Organism: Fructilactobacillus lindneri (Prokaryotes > Bacteria > Bacilli > Fructilactobacillus)
Genes are placed on KEGG's reference pathway by orthology. The organism may not use every step.

Reaction sequence 1:
(1) beta-D-Glucose 6-phosphate => D-Glucono-1,5-lactone 6-phosphate. beta-D-Glucose 6-phosphate + NADP+ <=> D-Glucono-1,5-lactone 6-phosphate + NADPH + H+ (R02736, EC 1.1.1.363, 1.1.1.49). Catalysed by glucose-6-phosphate 1-dehydrogenase: AYR59_02370. Alternatively: beta-D-Glucose 6-phosphate + NAD+ <=> D-Glucono-1,5-lactone 6-phosphate + NADH + H+ (R10907, EC 1.1.1.363). Catalysed by glucose-6-phosphate 1-dehydrogenase: AYR59_02370.
(2) D-Glucono-1,5-lactone 6-phosphate => 6-Phospho-D-gluconate. D-Glucono-1,5-lactone 6-phosphate + H2O <=> 6-Phospho-D-gluconate (R02035, EC 3.1.1.31). Catalysed by 6-phosphogluconolactonase: AYR59_00460, AYR59_06815.
(3) 6-Phospho-D-gluconate => D-Ribulose 5-phosphate. 6-Phospho-D-gluconate + NADP+ <=> D-Ribulose 5-phosphate + CO2 + NADPH + H+ (R01528, EC 1.1.1.44). Catalysed by 6-phosphogluconate dehydrogenase: AYR59_02365. Alternatively: 6-Phospho-D-gluconate + NAD+ <=> D-Ribulose 5-phosphate + CO2 + NADH + H+ (R10221, EC 1.1.1.343). Catalysed by 6-phosphogluconate dehydrogenase: AYR59_02365.

Reaction sequence 2:
(1) D-Fructose 6-phosphate <=> D-arabino-Hex-3-ulose 6-phosphate. D-arabino-Hex-3-ulose 6-phosphate <=> D-Fructose 6-phosphate (R05339, EC 5.3.1.27). Catalysed by 6-phospho-3-hexuloisomerase: AYR59_00775.
(2) D-arabino-Hex-3-ulose 6-phosphate <=> D-Ribulose 5-phosphate. D-Ribulose 5-phosphate + Formaldehyde <=> D-arabino-Hex-3-ulose 6-phosphate (R05338, EC 4.1.2.43). Catalysed by 3-hexulose-6-phosphate synthase: AYR59_00780.
(3) D-Ribulose 5-phosphate <=> D-Ribose 5-phosphate. D-Ribose 5-phosphate <=> D-Ribulose 5-phosphate (R01056, EC 5.3.1.6). Catalysed by ribose 5-phosphate isomerase A: AYR59_00135.

Reaction sequence 3 (genes listed for only part of it):
(1) beta-D-Glucose 6-phosphate => D-Glucono-1,5-lactone 6-phosphate. Reaction R02736 (AYR59_02370), as in step 1 of reaction sequence 1. Alternatively: Reaction R10907 (AYR59_02370), as in step 1 of reaction sequence 1.
(2) D-Glucono-1,5-lactone 6-phosphate => 6-Phospho-D-gluconate. Reaction R02035 (AYR59_00460, AYR59_06815), as in step 2 of reaction sequence 1.
(3) 6-Phospho-D-gluconate => D-Ribulose 5-phosphate. Reaction R01528 (AYR59_02365), as in step 3 of reaction sequence 1. Alternatively: Reaction R10221 (AYR59_02365), as in step 3 of reaction sequence 1.
(4) D-Ribulose 5-phosphate <=> D-Xylulose 5-phosphate (R01529, EC 5.1.3.1). Catalysed by ribulose-phosphate 3-epimerase: AYR59_05690.
(5) From the product of step 3: D-Ribulose 5-phosphate <=> D-Ribose 5-phosphate. Reaction R01056 (AYR59_00135), as in step 3 of reaction sequence 2.
(6) D-Ribose 5-phosphate + D-Xylulose 5-phosphate <=> Sedoheptulose 7-phosphate + D-Glyceraldehyde 3-phosphate. Reaction R01641. No gene is listed for this step.
(7) Sedoheptulose 7-phosphate + D-Glyceraldehyde 3-phosphate <=> D-Erythrose 4-phosphate + D-Fructose 6-phosphate. Reaction R08575. No gene is listed for this step.
(8) D-Erythrose 4-phosphate + D-Xylulose 5-phosphate <=> D-Fructose 6-phosphate + D-Glyceraldehyde 3-phosphate. Reaction R01067. No gene is listed for this step.
(9) D-Fructose 6-phosphate <=> alpha-D-Glucose 6-phosphate. alpha-D-Glucose 6-phosphate <=> D-Fructose 6-phosphate (R13199, EC 5.3.1.9). Catalysed by glucose-6-phosphate isomerase: pgi (AYR59_06750).
(10) alpha-D-Glucose 6-phosphate <=> beta-D-Glucose 6-phosphate (R02739, EC 5.3.1.9). Catalysed by glucose-6-phosphate isomerase: pgi.

Further reactions:
- D-Ribose 5-phosphate <=> 5-Phospho-alpha-D-ribose 1-diphosphate. ATP + D-Ribose 5-phosphate <=> AMP + 5-Phospho-alpha-D-ribose 1-diphosphate (R01049, EC 2.7.6.1). Catalysed by ribose-phosphate pyrophosphokinase: AYR59_00370, AYR59_04405.
- D-Xylulose 5-phosphate => D-Glyceraldehyde 3-phosphate. D-Xylulose 5-phosphate + Orthophosphate <=> Acetyl phosphate + D-Glyceraldehyde 3-phosphate + H2O (R01621, EC 4.1.2.9). Catalysed by xylulose-5-phosphate/fructose-6-phosphate phosphoketolase: AYR59_01200.
- alpha-D-Glucose 6-phosphate <=> beta-D-Fructose 6-phosphate (R02740, EC 5.3.1.9). Catalysed by glucose-6-phosphate isomerase: pgi.
- D-Gluconic acid => 6-Phospho-D-gluconate. ATP + D-Gluconic acid <=> ADP + 6-Phospho-D-gluconate (R01737, EC 2.7.1.12). Catalysed by gluconokinase: AYR59_03980.
- D-Ribose <=> D-Ribose 5-phosphate. ATP + D-Ribose <=> ADP + D-Ribose 5-phosphate (R01051, EC 2.7.1.15). Catalysed by ribokinase: AYR59_00815.
- alpha-D-Ribose 1-phosphate <=> D-Ribose 5-phosphate (R01057, EC 5.4.2.2). Catalysed by phosphoglucomutase: AYR59_02850.
- beta-D-Glucose <=> D-Glucono-1,5-lactone. beta-D-Glucose + NAD+ <=> D-Glucono-1,5-lactone + NADH + H+ (R01520, EC 1.1.1.47). Catalysed by glucose 1-dehydrogenase: AYR59_02655.
- beta-D-Glucose <=> D-Glucono-1,5-lactone. beta-D-Glucose + NADP+ <=> D-Glucono-1,5-lactone + NADPH + H+ (R01521, EC 1.1.1.47). Catalysed by glucose 1-dehydrogenase: AYR59_02655.
- Deoxyribose <=> 2-Deoxy-D-ribose 5-phosphate. 2-Deoxy-D-ribose 5-phosphate + ADP <=> Deoxyribose + ATP (R02750, EC 2.7.1.15). Catalysed by ribokinase: AYR59_00815.

Name of this pathway: Pentose phosphate pathway - Fructilactobacillus lindneri
KEGG pathway lle00030
Class: Metabolism > Carbohydrate metabolism

The pentose phosphate pathway is a process of glucose turnover that produces NADPH as reducing equivalents and pentoses as essential parts of nucleotides. There are two different phases in the pathway. One is irreversible oxidative phase in which glucose-6P is converted to ribulose-5P by oxidative decarboxylation, and NADPH is generated. The other is reversible non-oxidative phase in which phosphorylated sugars are interconverted to generate xylulose-5P, ribulose-5P, and ribose-5P. Phosphoribosyl pyrophosphate (PRPP) formed from ribose-5P is an activated compound used in the biosynthesis of histidine and purine/pyrimidine nucleotides. This pathway map also shows the Entner-Doudoroff pathway where 6-P-gluconate is dehydrated and then cleaved into pyruvate and glyceraldehyde-3P.

Modules complete in this genome:
- PRPP biosynthesis, ribose-5P => PRPP (M00005)
- Pentose phosphate pathway, oxidative phase, glucose-6P => ribulose-5P (M00006)
- Pentose phosphate pathway, archaea, fructose-6P => ribose-5P (M00580)
